Riboflavin/FAD biosynthesis in Pyruvatibacter mobilis CGMCC 1.15125

Genome GCF_012848855.1 (Alphaproteobacteria); 8 of 12 orthologous groups present.

- ribA, GTP cyclohydrolase II (COG0807; EC 3.5.4.25): HG718_RS05885 (WP_160587722.1, 374 aa)
- ArfB, 2-amino-5-formylamino-6-ribosylaminopyrimidin-4-one 5'-monophosphate deformylase (COG1402; EC 3.5.1.102): HG718_RS14075 (WP_160586266.1, 248 aa)
- RibD1, Diaminohydroxyphosphoribosylaminopyrimidine deaminase (COG0117; EC 3.5.4.26): HG718_RS05875 (WP_244624784.1, 386 aa)
- RibD2, 5-amino-6-(5-phosphoribosylamino)uracil reductase (COG1985; EC 1.1.1.193): HG718_RS05875 (WP_244624784.1, 386 aa)
- RibB, 3,4-dihydroxy-2-butanone 4-phosphate synthase (COG0108; EC 4.1.99.12): HG718_RS05885 (WP_160587722.1, 374 aa)
- RibE, 6,7-dimethyl-8-ribityllumazine synthase (COG0054; EC 2.5.1.78): HG718_RS05890 (WP_160587723.1, 155 aa)
- RibC, Riboflavin synthase (COG0307; EC 2.5.1.9): HG718_RS05880 (WP_027837756.1, 211 aa)
- RibF1, FAD synthase (COG0196; EC 2.7.7.2): HG718_RS10470 (WP_160588396.1, 315 aa)
Not found in this genome: gch3 (COG2429), RibCA (COG1731), RifK (COG1339), RibL (COG0615)
